A KEGG organism pathway
Organism: Arcobacter roscoffensis (Prokaryotes > Bacteria > Campylobacterota > Arcobacter)
Genes are placed on KEGG's reference pathway by orthology. The organism may not use every step.

[Interactions and regulation (reference wiring, genes placed by orthology)]
- NJU99_12495 [moaD] binds NJU99_06765 [moeB]/NJU99_11825 [moeZR].
- NJU99_12495 [moaD] activates NJU99_12490 [MOCS2B].
- NJU99_04110 [iscS] activates NJU99_06765 [moeB]/NJU99_11825 [moeZR].
- NJU99_04110 [iscS] activates thiI.

[Genes]
- NJU99_04110: NifS family cysteine desulfurase [K04487; EC 2.8.1.7]
- mnmA (NJU99_03250): tRNA 2-thiouridine(34) synthase MnmA [K00566; EC 2.8.1.13]
- mnmA (NJU99_03255): tRNA 2-thiouridine(34) synthase MnmA [K00566; EC 2.8.1.13]
- NJU99_12490: molybdenum cofactor biosynthesis protein MoaE [K03635; EC 2.8.1.12]
- moaA (NJU99_02405): GTP 3',8-cyclase MoaA [K03639; EC 4.1.99.22]
- NJU99_12495: MoaD/ThiS family protein [K03636]
- NJU99_06765: ThiF family adenylyltransferase [K21029; EC 2.7.7.80]
- NJU99_11825: rhodanese-like domain-containing protein [K21147; EC 2.7.7.80, 2.7.7.-, 2.8.1.11, 2.8.1.-]
- moaC (NJU99_14540): cyclic pyranopterin monophosphate synthase MoaC [K03637; EC 4.6.1.17]
- mog (NJU99_06875): molybdopterin adenylyltransferase [K03831; EC 2.7.7.75]
- thiI (NJU99_07135): tRNA 4-thiouridine(8) synthase ThiI [K03151; EC 2.8.1.4]
- thiS (NJU99_13130): sulfur carrier protein ThiS [K03154]

This pathway is Sulfur relay system - Arcobacter roscoffensis.
KEGG pathway aros04122
Class: Genetic Information Processing > Folding, sorting and degradation

Ubiquitin and ubiquitin-like proteins (Ubls) are signalling messengers that control many cellular functions, such as cell proliferation, apoptosis, and DNA repair. It is suggested that Ub-protein modification evolved from prokaryotic sulfurtransfer systems. Molybdenum cofactor (Moco) and thiamin are sulfur-containing cofactors whose biosynthesis includes a key sulfur transfer step that uses unique sulfur carrier proteins, MoaD and ThiS. Ubiquitin, MoaD, and ThiS are all structurally related proteins whose C-termini are activated through adenylation by homologous E1-like enzymes. s2T biosynthesis may share similar chemistry with Moco and thiamin synthesis. In Saccharomyces cerevisiae, Urm1 and Uba4 function as part of a ubl protein conjugation system, though they have sequence homology to bacterial sulfur-transfer enzymes and the ability to function in sulfur transfer.
